Abacavir transmembrane transport

Organism: Rattus norvegicus
Source: Reactome R-RNO-2161517; GO: purine-containing compound transmembrane transport (GO:0072530)

Inferred computationally, by protein orthology, from the curated human pathway; names of forms and residue numbers follow that pathway's proteins.

PMID: 20103563, 17709369, 17437964

Parent pathway: Abacavir ADME

Steps:

(1) abacavir [extracellular] => abacavir [cytosol]
Reaction: abacavir [extracellular region] => abacavir [cytosol]
Catalysed by: OCT1,2,3 [plasma membrane], transmembrane transporter activity
Where:
  abacavir = abacavir [Guide to Pharmacology:11152]
  OCT1,2,3 = any of Slc22a1, Slc22a2, Slc22a3
PMID: 20103563, 19141712
Leads on, in another pathway, to: Oxidation of abacavir to abacavir 5'-carboxylate (in Abacavir metabolism)

Participating genes (3): Slc22a1, Slc22a2, Slc22a3